One subsystem of EMBL GEMs Treponema lecithinolyticum ATCC 700332, a genome-scale metabolic model of Treponema lecithinolyticum ATCC 700332: 13 reactions and 7 genes.
The model file names no subsystems; reactions are grouped by the subsystem or pathway that their identifiers have in BiGG, VMH, KEGG or MetaCyc, so a group may be only a fragment of its pathway.

- 5-Methylthio-D-ribose + ATP → ADP + H+ + 5-Methylthio-5-deoxy-D-ribose 1-phosphate in the cytosol. 5-methylthioribose kinase (EC 2.7.1.100), encoded by mtnK.
- 5-Methylthio-5-deoxy-D-ribose 1-phosphate ⇌ 5-Methylthio-5-deoxy-D-ribulose 1-phosphate in the cytosol. 5-methylthioribose-1-phosphate isomerase (EC 5.3.1.23), encoded by HMPREF9193_RS09790.
- 5-Methylthio-5-deoxy-D-ribulose 1-phosphate → H2O + 2,3-diketo-5-methylthio-1-phosphopentane in the cytosol. 5-Methylthio-5-deoxy-D-ribulose 1-phosphate dehydratase (EC 4.2.1.109), no gene assigned.
- H2O + O2 + 2,3-diketo-5-methylthio-1-phosphopentane → Formate + 2 H+ + Phosphate + 2-keto-4-methylthiobutyrate in the cytosol. 2,3-diketo-5-methylthio-1-phosphopentane degradation reaction, no gene assigned.
- L-Glutamate + 2-keto-4-methylthiobutyrate → 2-Oxoglutarate + L-Methionine in the cytosol. 2-keto-4-methylthiobutyrate transamination (EC 2.6.1.5, 2.6.1.57), encoded by HMPREF9193_RS09655.
- 2-Oxoglutarate + Ornithine → L-Glutamate + L-Glutamate 5-semialdehyde in the cytosol. Ornithine transaminase (EC 2.6.1.13), no gene assigned.
- L-Glutamate 5-semialdehyde → 1-Pyrroline-5-carboxylate + H+ + H2O in the cytosol. L-glutamate 5-semialdehyde dehydratase (spontaneous), spontaneous (no gene).
- 1-Pyrroline-5-carboxylate + 2 H+ + NADPH → NADP+ + L-Proline in the cytosol. Pyrroline-5-carboxylate reductase (EC 1.5.1.2), encoded by proC.
- 1-Pyrroline-5-carboxylate + 2 H+ + NADH → NAD+ + L-Proline in the cytosol. Pyrroline-5-carboxylate reductase(nadh) (EC 1.5.99.8), encoded by proC.
- 2-Oxoglutarate + Putrescine → 4-Aminobutanal + L-Glutamate in the cytosol. Putrescine Transaminase (EC 2.6.1.82), no gene assigned.
- 4-Aminobutanal + H2O + NAD+ → 4-Aminobutanoate + 2 H+ + NADH in the cytosol. Aminobutyraldehyde dehydrogenase (EC 1.2.1.3), encoded by HMPREF9193_RS01945.
- Carbamoyl phosphate + Ornithine ⇌ L-Citrulline + H+ + Phosphate in the cytosol. Ornithine carbamoyltransferase (EC 2.1.3.3), encoded by WP_040847859.1.
- Ornithine → Ammonium + L-Proline in the cytosol. Ornithine cyclodeaminase (EC 4.3.1.12), encoded by HMPREF9193_RS02235.

Genes: HMPREF9193_RS01945, HMPREF9193_RS09790, mtnK, WP_040847859.1, HMPREF9193_RS02235, proC, HMPREF9193_RS09655

Subsystem: Arginine and proline metabolism